Photobacterium_phosphoreum_S22_bc18__testmultiplegenomes.RAST.fbamodel (TheMEMOLab/SalmonMicrobialGenomeAtlas_SMGA): Lipopolysaccharide biosynthesis
Organism: Photobacterium phosphoreum
20 reactions and 19 genes.
The model file names no subsystems; reactions are grouped by the subsystem or pathway that their identifiers have in BiGG, VMH, KEGG or MetaCyc, so a group may be only a fragment of its pathway.

1. phosphoenolpyruvate D arabinose 5 phosphate C 1 carboxyvinyltransferase phosphate hydrolysing 2 carboxy 2 oxoethyl forming (rxn02331_c0), EC 2.5.1.55, 4.1.2.16
   H2O + Phosphoenolpyruvate + D-Arabinose5-phosphate → Phosphate + 3-Deoxy-D-manno-octulosonate8-phosphate  (cytosol_0)
   Genes: Photobacterium_phosphoreum_S22_bc18__testmultiplegenomes.RAST.CDS.1926 or Photobacterium_phosphoreum_S22_bc18__testmultiplegenomes.RAST.CDS.1838

2. 3-Deoxy-D-manno-octulosonate-8-phosphate 8-phosphohydrolase (rxn02404_c0), EC 3.1.3.45
   3-Deoxy-D-manno-octulosonate8-phosphate + H2O → Phosphate + KDO  (cytosol_0)
   Genes: unknown gene

3. CTP:3-deoxy-D-manno-octulosonate cytidylyltransferase (rxn02405_c0), EC 2.7.7.38
   CTP + KDO → PPi + H+ + CMP-KDO  (cytosol_0)
   Genes: Photobacterium_phosphoreum_S22_bc18__testmultiplegenomes.RAST.CDS.657

4. CMP 3 deoxy D manno oct 2 ulosonate KDO lipid IVA 3 deoxy D manno oct 2 ulosonate transferase (rxn03439_c0), EC 2.4.99.13
   CMP-KDO + KDO-lipid IV(A) ⇌ CMP + H+ + kdo2-lipid iva  (cytosol_0)
   Genes: Photobacterium_phosphoreum_S22_bc18__testmultiplegenomes.RAST.CDS.2432

5. Endotoxin Synthesis (lauroyl transferase) (rxn06865_c0), EC 2.3.1.-, 2.3.1.241
   kdo2-lipid iva + Dodecanoyl-ACP → Lauroyl-KDO2-lipid IV(A) + ACP  (cytosol_0)
   Genes: Photobacterium_phosphoreum_S22_bc18__testmultiplegenomes.RAST.CDS.845

6. Endotoxin Synthesis (myristoyl transferase) (rxn06848_c0), EC 2.3.1.-
   Lauroyl-KDO2-lipid IV(A) + Myristoyl-ACP → kdo2-lipid a + ACP  (cytosol_0)
   Genes: Photobacterium_phosphoreum_S22_bc18__testmultiplegenomes.RAST.CDS.2420

7. CMP 3 deoxy D manno oct 2 ulosonate lipid IVA 3 deoxy D manno oct 2 ulosonate transferase (rxn03182_c0), EC 2.4.99.12
   CMP-KDO + Lipid IV(A) ⇌ CMP + H+ + KDO-lipid IV(A)  (cytosol_0)
   Genes: Photobacterium_phosphoreum_S22_bc18__testmultiplegenomes.RAST.CDS.2432

8. ATP KDO lipid IVA 3 deoxy alpha D manno oct 2 ulopyranose 4 phosphotransferase (rxn16609_c0), EC 2.7.1.166
   ATP + KDO-lipid IV(A) → ADP + H+ + 4-O-Phospho-alpha-Kdo-(2->6)-lipid IVA  (cytosol_0)
   Genes: Photobacterium_phosphoreum_S22_bc18__testmultiplegenomes.RAST.CDS.2433

9. D glycero beta D manno heptose 7 phosphate aldose ketose isomerase (rxn03917_c0), EC 5.3.1.28
   Sedoheptulose7-phosphate ⇌ D-Glycero-D-manno-heptose7-phosphate  (cytosol_0)
   Genes: Photobacterium_phosphoreum_S22_bc18__testmultiplegenomes.RAST.CDS.1975

10. ATP D glycero beta D manno heptose 7 phosphate 1 phosphotransferase (rxn03918_c0), EC 2.7.1.167
   ATP + D-Glycero-D-manno-heptose7-phosphate → ADP + H+ + D-Glycero-D-manno-heptose1-7-bisphosphate  (cytosol_0)
   Genes: Photobacterium_phosphoreum_S22_bc18__testmultiplegenomes.RAST.CDS.2970 or Photobacterium_phosphoreum_S22_bc18__testmultiplegenomes.RAST.CDS.2970

11. D glycero beta D manno heptose 1 7 bisphosphate 7 phosphohydrolase (rxn03919_c0), EC 3.1.3.82
   H2O + D-Glycero-D-manno-heptose1-7-bisphosphate → Phosphate + D-Glycero-D-manno-heptose1-phosphate  (cytosol_0)
   Genes: Photobacterium_phosphoreum_S22_bc18__testmultiplegenomes.RAST.CDS.1988

12. ATP D glycero beta D manno heptose 1 phosphate adenylyltransferase (rxn03916_c0), EC 2.7.7.70
   ATP + D-Glycero-D-manno-heptose1-phosphate → PPi + ADP-D-glycero-D-manno-heptose  (cytosol_0)
   Genes: Photobacterium_phosphoreum_S22_bc18__testmultiplegenomes.RAST.CDS.2970 or Photobacterium_phosphoreum_S22_bc18__testmultiplegenomes.RAST.CDS.2970

13. ADP-D-glycero-D-manno-heptose 6-epimerase (rxn03511_c0), EC 5.1.3.20
   ADP-D-glycero-D-manno-heptose → ADP-L-glycero-D-manno-heptose  (cytosol_0)
   Genes: unknown gene

14. 3 Hydroxytetradecanoly acyl carrier protein UDP N acetyl glucosamine 3 O 3 hydroxytetradecanoyltransferase (rxn06729_c0), EC 2.3.1.129
   UDP-N-acetylglucosamine + H+ + HMA → UDP-3-O-(beta-hydroxymyristoyl)-N-acetylglucosamine + ACP  (cytosol_0)
   Genes: Photobacterium_phosphoreum_S22_bc18__testmultiplegenomes.RAST.CDS.2002 or (Photobacterium_phosphoreum_S22_bc18__testmultiplegenomes.RAST.CDS.4345 or Photobacterium_phosphoreum_S22_bc18__testmultiplegenomes.RAST.CDS.1609 or Photobacterium_phosphoreum_S22_bc18__testmultiplegenomes.RAST.CDS.4344)

15. UDP 3 O 3R 3 hydroxymyristoyl N acetylglucosamine amidohydrolase (rxn03146_c0), EC 3.5.1.108
   H2O + UDP-3-O-(beta-hydroxymyristoyl)-N-acetylglucosamine ⇌ Acetate + UDP-3-O-(beta-hydroxymyristoyl)-D-glucosamine  (cytosol_0)
   Genes: Photobacterium_phosphoreum_S22_bc18__testmultiplegenomes.RAST.CDS.2217

16. 3R 3 hydroxymyristoyl acyl carrier protein UDP 3 O 3R 3 hydroxymyristoyl alpha D glucosamine N acetyltransferase (rxn06723_c0), EC 2.3.1.191
   UDP-3-O-(beta-hydroxymyristoyl)-D-glucosamine + HMA → UDP-2,3-bis(3-hydroxytetradecanoyl)glucosamine + ACP  (cytosol_0)
   Genes: Photobacterium_phosphoreum_S22_bc18__testmultiplegenomes.RAST.CDS.2004

17. UDP 2 3 bis3 hydroxytetradecanoylglucosamine 2 3 bis 3 hydroxytetradecanoyl alpha D glucosaminyl 1 phosphate 2 3 bis3 hydroxytetradecanoyl glucosaminyltransferase (rxn03159_c0), EC 2.4.1.182
   UDP-2,3-bis(3-hydroxytetradecanoyl)glucosamine + Lipid X ⇌ UDP + Lipid A disaccharide  (cytosol_0)
   Genes: Photobacterium_phosphoreum_S22_bc18__testmultiplegenomes.RAST.CDS.2001

18. ATP 2 3 2 3 tetrakis3 hydroxytetradecanoyl D glucosaminyl beta D 1 6 glucosaminyl alpha phosphate 4 O phosphotransferase (rxn03181_c0), EC 2.7.1.130
   ATP + Lipid A disaccharide → ADP + H+ + Lipid IV(A)  (cytosol_0)
   Genes: Photobacterium_phosphoreum_S22_bc18__testmultiplegenomes.RAST.CDS.655

19. UDP 2 3 bis3R 3 hydroxymyristoyl alpha D glucosamine 2 3 bis3R 3 hydroxymyristoyl beta D glucosaminyl 1 phosphate phosphohydrolase (rxn03130_c0), EC 3.6.1.54
   H2O + UDP-2,3-bis(3-hydroxytetradecanoyl)glucosamine → 2 H+ + UMP + Lipid X  (cytosol_0)
   Genes: Photobacterium_phosphoreum_S22_bc18__testmultiplegenomes.RAST.CDS.486

20. D-glycero-alpha-D-manno-heptose 7-phosphate aldose-ketose-isomerase (rxn16611_c0), EC 5.3.1.28
   Sedoheptulose7-phosphate ⇌ (5R)-5-[(1R)-1-hydroxy-2-(phosphonatooxy)ethyl]-alpha-D-lyxopyranose  (cytosol_0)
   Genes: Photobacterium_phosphoreum_S22_bc18__testmultiplegenomes.RAST.CDS.1975

Genes: Photobacterium_phosphoreum_S22_bc18__testmultiplegenomes.RAST.CDS.655, Photobacterium_phosphoreum_S22_bc18__testmultiplegenomes.RAST.CDS.1926, Photobacterium_phosphoreum_S22_bc18__testmultiplegenomes.RAST.CDS.1838, Photobacterium_phosphoreum_S22_bc18__testmultiplegenomes.RAST.CDS.2970, Photobacterium_phosphoreum_S22_bc18__testmultiplegenomes.RAST.CDS.1988, Photobacterium_phosphoreum_S22_bc18__testmultiplegenomes.RAST.CDS.2001, Photobacterium_phosphoreum_S22_bc18__testmultiplegenomes.RAST.CDS.2420, Photobacterium_phosphoreum_S22_bc18__testmultiplegenomes.RAST.CDS.2004, Photobacterium_phosphoreum_S22_bc18__testmultiplegenomes.RAST.CDS.1975, Photobacterium_phosphoreum_S22_bc18__testmultiplegenomes.RAST.CDS.2217, Photobacterium_phosphoreum_S22_bc18__testmultiplegenomes.RAST.CDS.657, Photobacterium_phosphoreum_S22_bc18__testmultiplegenomes.RAST.CDS.845, Photobacterium_phosphoreum_S22_bc18__testmultiplegenomes.RAST.CDS.2432, Photobacterium_phosphoreum_S22_bc18__testmultiplegenomes.RAST.CDS.2002, Photobacterium_phosphoreum_S22_bc18__testmultiplegenomes.RAST.CDS.4345, Photobacterium_phosphoreum_S22_bc18__testmultiplegenomes.RAST.CDS.1609, Photobacterium_phosphoreum_S22_bc18__testmultiplegenomes.RAST.CDS.4344, Photobacterium_phosphoreum_S22_bc18__testmultiplegenomes.RAST.CDS.486, Photobacterium_phosphoreum_S22_bc18__testmultiplegenomes.RAST.CDS.2433